A KEGG organism pathway
Organism: Microbulbifer variabilis (Prokaryotes > Bacteria > other Gammaproteobacteria > Microbulbifer)
The steps and any description are KEGG's general ones. This genome's genes are matched to them by orthology.
Only part of this genome's gene assignments is listed here.

Reaction sequence 1 (genes listed for only part of it)
1) D-Glyceraldehyde 3-phosphate + Pyruvate <=> 1-Deoxy-D-xylulose 5-phosphate. Pyruvate + D-Glyceraldehyde 3-phosphate <=> 1-Deoxy-D-xylulose 5-phosphate + CO2 (R05636, EC 2.2.1.7). Catalysed by 1-deoxy-D-xylulose-5-phosphate synthase: dxs (MJO52_18010).
2) 1-Deoxy-D-xylulose 5-phosphate => 2-C-Methyl-D-erythritol 4-phosphate. 2-C-Methyl-D-erythritol 4-phosphate + NADP+ <=> 1-Deoxy-D-xylulose 5-phosphate + NADPH + H+ (R05688, EC 1.1.1.267). Catalysed by 1-deoxy-D-xylulose-5-phosphate reductoisomerase: ispC (MJO52_14910).
3) 2-C-Methyl-D-erythritol 4-phosphate => 4-(Cytidine 5'-diphospho)-2-C-methyl-D-erythritol. 2-C-Methyl-D-erythritol 4-phosphate + CTP <=> 4-(Cytidine 5'-diphospho)-2-C-methyl-D-erythritol + Diphosphate (R05633, EC 2.7.7.60). Catalysed by 2-C-methyl-D-erythritol 4-phosphate cytidylyltransferase: ispD (MJO52_06250).
4) 4-(Cytidine 5'-diphospho)-2-C-methyl-D-erythritol => 2-Phospho-4-(cytidine 5'-diphospho)-2-C-methyl-D-erythritol. 4-(Cytidine 5'-diphospho)-2-C-methyl-D-erythritol + ATP <=> 2-Phospho-4-(cytidine 5'-diphospho)-2-C-methyl-D-erythritol + ADP (R05634, EC 2.7.1.148). Catalysed by 4-diphosphocytidyl-2-C-methyl-D-erythritol kinase: ispE (MJO52_16290).
5) 2-Phospho-4-(cytidine 5'-diphospho)-2-C-methyl-D-erythritol => 2-C-Methyl-D-erythritol 2,4-cyclodiphosphate. 2-Phospho-4-(cytidine 5'-diphospho)-2-C-methyl-D-erythritol <=> 2-C-Methyl-D-erythritol 2,4-cyclodiphosphate + CMP (R05637, EC 4.6.1.12). Catalysed by 2-C-methyl-D-erythritol 2,4-cyclodiphosphate synthase: ispF (MJO52_06255).
6) 2-C-Methyl-D-erythritol 2,4-cyclodiphosphate => 1-Hydroxy-2-methyl-2-butenyl 4-diphosphate. 2-C-Methyl-D-erythritol 2,4-cyclodiphosphate + 2 Reduced ferredoxin <=> 1-Hydroxy-2-methyl-2-butenyl 4-diphosphate + H2O + 2 Oxidized ferredoxin (R08689, EC 1.17.7.1). Catalysed by (E)-4-hydroxy-3-methylbut-2-enyl-diphosphate synthase: ispG (MJO52_04840). Alternatively: 1-Hydroxy-2-methyl-2-butenyl 4-diphosphate + H2O + Oxidized flavodoxin <=> 2-C-Methyl-D-erythritol 2,4-cyclodiphosphate + Reduced flavodoxin (R10859, EC 1.17.7.3). Catalysed by (E)-4-hydroxy-3-methylbut-2-enyl-diphosphate synthase: ispG.
7) 1-Hydroxy-2-methyl-2-butenyl 4-diphosphate => Isopentenyl diphosphate. 1-Hydroxy-2-methyl-2-butenyl 4-diphosphate + 2 Reduced ferredoxin + 2 H+ <=> Isopentenyl diphosphate + 2 Oxidized ferredoxin + H2O (R05884, EC 1.17.7.4). Catalysed by 4-hydroxy-3-methylbut-2-en-1-yl diphosphate reductase: ispH (MJO52_02825).
8) Isopentenyl diphosphate <=> Dimethylallyl diphosphate. Reaction R01123.

Reaction sequence 2 (genes listed for only part of it)
1) Dimethylallyl diphosphate + Isopentenyl diphosphate => Geranyl diphosphate. Dimethylallyl diphosphate + Isopentenyl diphosphate <=> Diphosphate + Geranyl diphosphate (R01658, EC 2.5.1.1). Catalysed by farnesyl diphosphate synthase: MJO52_18005.
2) Geranyl diphosphate + Isopentenyl diphosphate => trans,trans-Farnesyl diphosphate. Geranyl diphosphate + Isopentenyl diphosphate <=> Diphosphate + trans,trans-Farnesyl diphosphate (R02003, EC 2.5.1.10). Catalysed by farnesyl diphosphate synthase: MJO52_18005.
3) trans,trans-Farnesyl diphosphate + Isopentenyl diphosphate => Geranylgeranyl diphosphate. Reaction R02061.

Further reactions
Acetyl-CoA <=> Acetoacetyl-CoA. 2 Acetyl-CoA <=> CoA + Acetoacetyl-CoA (R00238, EC 2.3.1.9). Catalysed by acetyl-CoA C-acetyltransferase: MJO52_11135, MJO52_15995, MJO52_19405.
trans-Anhydromevalonate 5-phosphate => Isopentenyl phosphate. trans-Anhydromevalonate 5-phosphate <=> Isopentenyl phosphate + CO2 (R12895, EC 4.1.1.126). Catalysed by flavin prenyltransferase: MJO52_16860.
1-Hydroxy-2-methyl-2-butenyl 4-diphosphate => Dimethylallyl diphosphate. Dimethylallyl diphosphate + 2 Oxidized ferredoxin + H2O <=> 1-Hydroxy-2-methyl-2-butenyl 4-diphosphate + 2 Reduced ferredoxin + 2 H+ (R08210, EC 1.17.7.4). Catalysed by 4-hydroxy-3-methylbut-2-en-1-yl diphosphate reductase: ispH.
trans,trans-Farnesyl diphosphate => di-trans,poly-cis-Undecaprenyl diphosphate. trans,trans-Farnesyl diphosphate + 8 Isopentenyl diphosphate <=> di-trans,poly-cis-Undecaprenyl diphosphate + 8 Diphosphate (R06447, EC 2.5.1.31). Catalysed by undecaprenyl diphosphate synthase: uppS (MJO52_14920).
trans,trans-Farnesyl diphosphate => all-trans-Octaprenyl diphosphate. trans,trans-Farnesyl diphosphate + 5 Isopentenyl diphosphate <=> all-trans-Octaprenyl diphosphate + 5 Diphosphate (R09248, EC 2.5.1.90). Catalysed by octaprenyl-diphosphate synthase: ispB (MJO52_02750).

This pathway is Terpenoid backbone biosynthesis - Microbulbifer variabilis.
KEGG pathway mvb00900
Class: Metabolism > Metabolism of terpenoids and polyketides
